Protein biosynthesis > organelle machinery > mitochondrial ribosome > large ribosomal subunit proteome > component mtRPL24
Allium sativum, MapMan bin assignment (PLAZA 5.0)

Identifier: 17.7.1.1.23
Parent bin: Protein biosynthesis > organelle machinery > mitochondrial ribosome > large ribosomal subunit proteome

Genes assigned to this bin (2):
- Asa4G00436
- Asa4G04325
